A KEGG organism pathway
Organism: Azospirillum thiophilum (Prokaryotes > Bacteria > Alphaproteobacteria > Azospirillum)
Projected from a reference pathway through KEGG orthologs, so not all of it need apply to this organism.

## Reaction sequence 1
(1) alpha-D-Glucose => alpha-D-Glucose 6-phosphate. ATP + alpha-D-Glucose <=> ADP + alpha-D-Glucose 6-phosphate (R01786, EC 2.7.1.2). Catalysed by glucokinase: AL072_02690.
(2) alpha-D-Glucose 6-phosphate <=> D-Fructose 6-phosphate (R13199, EC 5.3.1.9). Catalysed by glucose-6-phosphate isomerase: pgi (AL072_00835).
(3) D-Fructose 6-phosphate => D-Fructose 1,6-bisphosphate. ATP + D-Fructose 6-phosphate <=> ADP + D-Fructose 1,6-bisphosphate (R00756, EC 2.7.1.11). Catalysed by ATP-dependent phosphofructokinase / diphosphate-dependent phosphofructokinase: AL072_11070.
(4) D-Fructose 1,6-bisphosphate <=> Glycerone phosphate + D-Glyceraldehyde 3-phosphate (R01068, EC 4.1.2.13). Catalysed by fructose-bisphosphate aldolase, class II: AL072_16600; fructose-bisphosphate aldolase, class I: AL072_09080.
(5) Glycerone phosphate <=> D-Glyceraldehyde 3-phosphate. D-Glyceraldehyde 3-phosphate <=> Glycerone phosphate (R01015, EC 5.3.1.1). Catalysed by triosephosphate isomerase (TIM): AL072_12890.
(6) D-Glyceraldehyde 3-phosphate <=> 3-Phospho-D-glyceroyl phosphate. D-Glyceraldehyde 3-phosphate + Orthophosphate + NAD+ <=> 3-Phospho-D-glyceroyl phosphate + NADH + H+ (R01061, EC 1.2.1.12). Catalysed by glyceraldehyde 3-phosphate dehydrogenase (phosphorylating): gapA (AL072_09105), gapA (AL072_27215).
(7) 3-Phospho-D-glyceroyl phosphate <=> 3-Phospho-D-glycerate. ATP + 3-Phospho-D-glycerate <=> ADP + 3-Phospho-D-glyceroyl phosphate (R01512, EC 2.7.2.3). Catalysed by phosphoglycerate kinase: pgk (AL072_02010).
(8) 3-Phospho-D-glycerate <=> 2-Phospho-D-glycerate. 2-Phospho-D-glycerate <=> 3-Phospho-D-glycerate (R01518, EC 5.4.2.11, 5.4.2.12). Catalysed by 2,3-bisphosphoglycerate-dependent phosphoglycerate mutase: gpmA (AL072_19570); 2,3-bisphosphoglycerate-independent phosphoglycerate mutase: AL072_07255.
(9) 2-Phospho-D-glycerate <=> Phosphoenolpyruvate. 2-Phospho-D-glycerate <=> Phosphoenolpyruvate + H2O (R00658, EC 4.2.1.11). Catalysed by enolase 1/2/3: eno (AL072_20975), eno (AL072_26405), eno (AL072_27190).
(10) Phosphoenolpyruvate => Pyruvate. ATP + Pyruvate <=> ADP + Phosphoenolpyruvate (R00200, EC 2.7.1.40). Catalysed by pyruvate kinase: AL072_13765, AL072_19425, AL072_20890, AL072_23270.

## Reaction sequence 2
(1) Oxaloacetate => Phosphoenolpyruvate. GTP + Oxaloacetate <=> GDP + Phosphoenolpyruvate + CO2 (R00431, EC 4.1.1.32). Catalysed by phosphoenolpyruvate carboxykinase (GTP): AL072_04265. Alternatively: ITP + Oxaloacetate <=> IDP + Phosphoenolpyruvate + CO2 (R00726, EC 4.1.1.32). Catalysed by phosphoenolpyruvate carboxykinase (GTP): AL072_04265.
(2) Phosphoenolpyruvate <=> 2-Phospho-D-glycerate. Reaction R00658 (eno), as in step 9 of reaction sequence 1.
(3) 2-Phospho-D-glycerate <=> 3-Phospho-D-glycerate. Reaction R01518 (gpmA, AL072_07255), as in step 8 of reaction sequence 1.
(4) 3-Phospho-D-glycerate <=> 3-Phospho-D-glyceroyl phosphate. Reaction R01512 (pgk), as in step 7 of reaction sequence 1.
(5) 3-Phospho-D-glyceroyl phosphate <=> D-Glyceraldehyde 3-phosphate. Reaction R01061 (gapA), as in step 6 of reaction sequence 1.
(6) D-Glyceraldehyde 3-phosphate <=> Glycerone phosphate. Reaction R01015 (AL072_12890), as in step 5 of reaction sequence 1.
(7) Glycerone phosphate + D-Glyceraldehyde 3-phosphate <=> D-Fructose 1,6-bisphosphate. Reaction R01068 (AL072_16600, AL072_09080), as in step 4 of reaction sequence 1.
(8) D-Fructose 1,6-bisphosphate => D-Fructose 6-phosphate. D-Fructose 1,6-bisphosphate + H2O <=> D-Fructose 6-phosphate + Orthophosphate (R00762, EC 3.1.3.11). Catalysed by fructose-1,6-bisphosphatase I / sedoheptulose-1,7-bisphosphatase: AL072_16585; fructose-1,6-bisphosphatase II / sedoheptulose-1,7-bisphosphatase: glpX (AL072_10000).

## Reaction sequence 3
(1) Pyruvate + Thiamin diphosphate => 2-(alpha-Hydroxyethyl)thiamine diphosphate. Pyruvate + Thiamin diphosphate <=> 2-(alpha-Hydroxyethyl)thiamine diphosphate + CO2 (R00014, EC 1.2.4.1). Catalysed by pyruvate dehydrogenase E1 component subunit alpha: AL072_12265; pyruvate dehydrogenase E1 component subunit beta: AL072_12260; pyruvate dehydrogenase E1 component: AL072_28090.
(2) 2-(alpha-Hydroxyethyl)thiamine diphosphate + Enzyme N6-(lipoyl)lysine <=> [Dihydrolipoyllysine-residue acetyltransferase] S-acetyldihydrolipoyllysine + Thiamin diphosphate (R03270, EC 1.2.4.1). Catalysed by pyruvate dehydrogenase E1 component subunit alpha: AL072_12265; pyruvate dehydrogenase E1 component subunit beta: AL072_12260; pyruvate dehydrogenase E1 component: AL072_28090.
(3) [Dihydrolipoyllysine-residue acetyltransferase] S-acetyldihydrolipoyllysine <=> Acetyl-CoA + Enzyme N6-(dihydrolipoyl)lysine. Acetyl-CoA + Enzyme N6-(dihydrolipoyl)lysine <=> CoA + [Dihydrolipoyllysine-residue acetyltransferase] S-acetyldihydrolipoyllysine (R02569, EC 2.3.1.12). Catalysed by pyruvate dehydrogenase E2 component (dihydrolipoyllysine-residue acetyltransferase): AL072_00340, AL072_12255.
Alternative to steps 1-3: Pyruvate => Acetyl-CoA. Pyruvate + CoA + NAD+ <=> Acetyl-CoA + CO2 + NADH + H+ (R00209, EC 1.2.1.104). Catalysed by pyruvate dehydrogenase E1 component subunit alpha: AL072_12265; pyruvate dehydrogenase E1 component subunit beta: AL072_12260; pyruvate dehydrogenase E1 component: AL072_28090; dihydrolipoyl dehydrogenase: AL072_06405, AL072_12245, AL072_18795; pyruvate dehydrogenase E2 component (dihydrolipoyllysine-residue acetyltransferase): AL072_00340, AL072_12255. Alternatively: 2 Reduced ferredoxin + Acetyl-CoA + CO2 + 2 H+ <=> 2 Oxidized ferredoxin + Pyruvate + CoA (R01196, EC 1.2.7.1). Catalysed by pyruvate-ferredoxin/flavodoxin oxidoreductase: AL072_16640. Alternatively: Pyruvate + CoA + Oxidized flavodoxin <=> Acetyl-CoA + CO2 + Reduced flavodoxin (R10866, EC 1.2.8.1). Catalysed by pyruvate-ferredoxin/flavodoxin oxidoreductase: AL072_16640.
(4) Enzyme N6-(dihydrolipoyl)lysine <=> Enzyme N6-(lipoyl)lysine. Enzyme N6-(dihydrolipoyl)lysine + NAD+ <=> Enzyme N6-(lipoyl)lysine + NADH + H+ (R07618, EC 1.8.1.4). Catalysed by dihydrolipoyl dehydrogenase: AL072_06405, AL072_12245, AL072_18795.

## Further reactions
alpha-D-Glucose <=> beta-D-Glucose (R01602, EC 5.1.3.3). Catalysed by aldose 1-epimerase: AL072_11840, AL072_19430, AL072_31035.
beta-D-Glucose => beta-D-Glucose 6-phosphate. ATP + beta-D-Glucose <=> ADP + beta-D-Glucose 6-phosphate (R01600, EC 2.7.1.2). Catalysed by glucokinase: AL072_02690.
alpha-D-Glucose 6-phosphate <=> beta-D-Glucose 6-phosphate (R02739, EC 5.3.1.9). Catalysed by glucose-6-phosphate isomerase: pgi.
alpha-D-Glucose 6-phosphate <=> beta-D-Fructose 6-phosphate (R02740, EC 5.3.1.9). Catalysed by glucose-6-phosphate isomerase: pgi.
D-Fructose 6-phosphate <=> D-Fructose 1,6-bisphosphate. Diphosphate + D-Fructose 6-phosphate <=> Orthophosphate + D-Fructose 1,6-bisphosphate (R00764, EC 2.7.1.90). Catalysed by ATP-dependent phosphofructokinase / diphosphate-dependent phosphofructokinase: AL072_11070.
Pyruvate <=> Phosphoenolpyruvate. ATP + Pyruvate + Orthophosphate <=> AMP + Phosphoenolpyruvate + Diphosphate (R00206, EC 2.7.9.1). Catalysed by pyruvate, orthophosphate dikinase: AL072_02390, AL072_20875.
Acetate => Acetyl-CoA. ATP + Acetate + CoA <=> AMP + Diphosphate + Acetyl-CoA (R00235, EC 6.2.1.1). Catalysed by acetyl-CoA synthetase: AL072_06775, AL072_19860, AL072_21690, AL072_28255.
Acetaldehyde <=> Acetate. Acetaldehyde + NAD+ + H2O <=> Acetate + NADH + H+ (R00710, EC 1.2.1.3). Catalysed by aldehyde dehydrogenase (NAD+): AL072_27450, AL072_30455.
Acetaldehyde <=> Acetate. Acetaldehyde + NADP+ + H2O <=> Acetate + NADPH + H+ (R00711, EC 1.2.1.-). Catalysed by aldehyde dehydrogenase: AL072_23940.
(S)-Lactate <=> Pyruvate. (S)-Lactate + NAD+ <=> Pyruvate + NADH + H+ (R00703, EC 1.1.1.27). Catalysed by L-lactate dehydrogenase: AL072_03485.
Ethanol <=> Acetaldehyde. Ethanol + NADP+ <=> Acetaldehyde + NADPH + H+ (R00746, EC 1.1.1.2). Catalysed by alcohol dehydrogenase (NADP+): AL072_15060.
Ethanol <=> Acetaldehyde. Ethanol + NAD+ <=> Acetaldehyde + NADH + H+ (R00754, EC 1.1.1.1). Catalysed by S-(hydroxymethyl)glutathione dehydrogenase / alcohol dehydrogenase: AL072_17055, AL072_26810; acetaldehyde dehydrogenase / alcohol dehydrogenase: AL072_26890.
D-Glucose => alpha-D-Glucose 6-phosphate. Protein N(pi)-phospho-L-histidine + D-Glucose <=> Protein histidine + alpha-D-Glucose 6-phosphate (R02738, EC 2.7.1.199). Catalysed by glucose PTS system EIICB or EIICBA component: AL072_17550.
Ethanol <=> Acetaldehyde. Ethanol + 2 Ferricytochrome c <=> 2 Ferrocytochrome c + Acetaldehyde + 2 H+ (R05198, EC 1.1.2.8). Catalysed by alcohol dehydrogenase (cytochrome c): AL072_20095, AL072_27795.
Ethanol <=> Acetaldehyde. Ethanol + 2 Ferricytochrome cL <=> Acetaldehyde + 2 Ferrocytochrome cL + 2 H+ (R09127, EC 1.1.2.7). Catalysed by methanol dehydrogenase (cytochrome c) subunit 1: AL072_18670; methanol dehydrogenase (cytochrome c) subunit 2: AL072_18685.

## Compounds on the reference map, across all species
Pyruvate; Acetyl-CoA; D-Glucose; Acetate; Oxaloacetate; Thiamin diphosphate; Phosphoenolpyruvate; Acetaldehyde; D-Fructose 6-phosphate; D-Glucose 1-phosphate; Glycerone phosphate; D-Glyceraldehyde 3-phosphate; (S)-Lactate; 3-Phospho-D-glycerate; beta-D-Glucose; 3-Phospho-D-glyceroyl phosphate; alpha-D-Glucose; D-Fructose 1,6-bisphosphate; Ethanol; 2-Phospho-D-glycerate; alpha-D-Glucose 6-phosphate; 2,3-Bisphospho-D-glycerate; beta-D-Glucose 6-phosphate; Salicin; 2-(alpha-Hydroxyethyl)thiamine diphosphate; Arbutin; Arbutin 6-phosphate; Salicin 6-phosphate; Enzyme N6-(lipoyl)lysine; Enzyme N6-(dihydrolipoyl)lysine; [Dihydrolipoyllysine-residue acetyltransferase] S-acetyldihydrolipoyllysine

Name of this pathway: Glycolysis / Gluconeogenesis - Azospirillum thiophilum
KEGG pathway ati00010
Class: Metabolism > Carbohydrate metabolism

Glycolysis is the process of converting glucose into pyruvate and generating small amounts of ATP (energy) and NADH (reducing power). It is a central pathway that produces important precursor metabolites: six-carbon compounds of glucose-6P and fructose-6P and three-carbon compounds of glycerone-P, glyceraldehyde-3P, glycerate-3P, phosphoenolpyruvate, and pyruvate. Acetyl-CoA, another important precursor metabolite, is produced by oxidative decarboxylation of pyruvate. When the enzyme genes of this pathway are examined in completely sequenced genomes, the reaction steps of three-carbon compounds from glycerone-P to pyruvate form a conserved core module, which is found in almost all organisms and which sometimes contains operon structures in bacterial genomes. Gluconeogenesis is a synthesis pathway of glucose from noncarbohydrate precursors. It is essentially a reversal of glycolysis with minor variations of alternative paths.

## Modules complete in this genome
Glycolysis, core module involving three-carbon compounds (M00002)
Gluconeogenesis, oxaloacetate => fructose-6P (M00003)
Glycolysis (Embden-Meyerhof pathway), glucose => pyruvate (M00001)
Pyruvate oxidation, pyruvate => acetyl-CoA (M00307)

## Related pathways
Citrate cycle (TCA cycle); Pentose phosphate pathway; Starch and sucrose metabolism; Pyruvate metabolism; Propanoate metabolism; Carbon fixation by Calvin cycle
